L-homocysteine biosynthesis in Croceibacterium salegens

Class: Amino-acid biosynthesis. Proteins placed by automatic annotation (unreviewed entries).

Sub-pathway: L-homocysteine from S-adenosyl-L-homocysteine
Step 1 of 1: adenosylhomocysteinase (EC 3.13.2.1). Genes: ahcY (GRI89_11070, A0A6I4SXL1)
  S-adenosyl-L-homocysteine + H2O = L-homocysteine + adenosine [RHEA:21708]
